Pathway: Neuroactive ligand signaling - Aspergillus clavatus
KEGG pathway act04082
Organism: Aspergillus clavatus (Eukaryotes > Fungi > Ascomycetes > Eurotiomycetes)
The steps and any description are KEGG's general ones. This genome's genes are matched to them by orthology.
Class: Environmental Information Processing > Signaling molecules and interaction

[Genes]
ACLA_014990: protein kinase c [K02677; EC 2.7.11.13]
